# Vesicle trafficking > post-Golgi trafficking > target membrane fusion > membrane fusion complexes > Qa-type SNARE components > SYP2-group component

Organism: Cucumis sativus L.
Source: MapMan bin assignment (PLAZA 5.0)

Genes assigned to this bin (1):
- CsaV3_3G001490

Identifier: 22.3.5.1.1.2
Parent bin: Vesicle trafficking > post-Golgi trafficking > target membrane fusion > membrane fusion complexes > Qa-type SNARE components
